# Vesicle trafficking > post-Golgi trafficking > target membrane fusion > membrane fusion complexes > Qc-type SNARE components > Bs14-group component

Organism: Physcomitrium patens
Source: MapMan bin assignment (PLAZA 5.0)

Genes assigned to this bin (3):
- LOC112283944 (bet1-like SNARE 1-1)
- LOC112294665 (bet1-like SNARE 1-1)
- Pp3c14_11430

Identifier: 22.3.5.1.4.4
Parent bin: Vesicle trafficking > post-Golgi trafficking > target membrane fusion > membrane fusion complexes > Qc-type SNARE components
